Gut microbiome atlas model msp_1886: Amino sugar and nucleotide sugar metabolism
Organism: Atopobiaceae sp1 (metagenomic species pangenome msp_1886)
8 reactions.
The model file names no subsystems; reactions are grouped by the subsystem or pathway that their identifiers have in BiGG, VMH, KEGG or MetaCyc, so a group may be only a fragment of its pathway.

- D-Glucosamine1-phosphate <=> D-Glucosamine phosphate in the cytosol. D-Glucosamine 1-phosphate 1,6-phosphomutase (EC 5.4.2.10, 5.4.2.2), no gene assigned.
- H2O + D-Glucosamine phosphate <=> NH3 + D-fructose-6-phosphate in the cytosol. D-Glucosamine-6-phosphate ketol-isomerase(deaminating) (EC 3.5.99.6), no gene assigned.
- Acetyl-CoA + D-Glucosamine1-phosphate => CoA + H+ + N-Acetyl-D-glucosamine1-phosphate in the cytosol. Acetyl-CoA:D-glucosamine-1-phosphate N-acetyltransferase (EC 2.3.1.157, 2.3.1.4), no gene assigned.
- UTP + N-Acetyl-D-glucosamine1-phosphate <=> PPi + UDP-N-acetylglucosamine in the cytosol. UTP:N-acetyl-alpha-D-glucosamine-1-phosphate uridylyltransferase (EC 2.7.7.23), no gene assigned.
- UDP-N-acetylglucosamine + Phosphoenolpyruvate <=> Phosphate + H+ + UDP-N-acetylglucosamine enolpyruvate in the cytosol. Phosphoenolpyruvate:UDP-N-acetyl-D-glucosamine (EC 2.5.1.7), no gene assigned.
- NADPH + H+ + UDP-N-acetylglucosamine enolpyruvate => NADP + UDP-MurNAc in the cytosol. UDP-N-acetylmuramate:NADP+ oxidoreductase (EC 1.1.1.158), no gene assigned.
- H2O + MurNAc 6-phosphate => D-Lactate + N-Acetyl-D-glucosamine 6-phosphate in the cytosol. N-acetylmuramate 6-phosphate hydrolase (EC 4.2.1.126), no gene assigned.
- H2O + N-Acetyl-D-glucosamine 6-phosphate => Acetate + D-Glucosamine phosphate in the cytosol. N-Acetyl-D-glucosamine-6-phosphate amidohydrolase (EC 3.5.1.25), no gene assigned.